Dimethylallyl diphosphate biosynthesis in Pseudozyma hubeiensis SY62

Class: Isoprenoid biosynthesis. Proteins placed by automatic annotation (unreviewed entries).

Sub-pathway: dimethylallyl diphosphate from isopentenyl diphosphate
Step 1 of 1: isopentenyl-diphosphate Delta-isomerase (EC 5.3.3.2). Genes: PHSY_006026 (R9PB29)
  isopentenyl diphosphate = dimethylallyl diphosphate [RHEA:23284]
